Pathway: Integrated stress response (ISR) signaling pathway - Marinobacterium rhizophilum
KEGG pathway mrz04156
Organism: Marinobacterium rhizophilum (Prokaryotes > Bacteria > other Gammaproteobacteria > Marinobacterium)
Genes are placed on KEGG's reference pathway by orthology. The organism may not use every step.
Only part of this genome's gene assignments is listed here.
Class: Cellular Processes > Cell growth and death

## Genes
* dnaK (KDW95_13925): molecular chaperone DnaK [K04043]
* groL (KDW95_10190): chaperonin GroEL [K04077; EC 5.6.1.7]
* htpG (KDW95_08935): molecular chaperone HtpG [K04079]
